CTP biosynthesis via salvage pathway in Mammaliicoccus stepanovicii

Class: Pyrimidine metabolism. Proteins placed by automatic annotation (unreviewed entries).

Sub-pathway: CTP from cytidine
Step 1 of 3: uridine/cytidine kinase (EC 2.7.1.48). Genes: udk (SAMEA4384403_01152, A0A239Z437)
  uridine + ATP = UMP + ADP + H(+) [RHEA:16825]
  cytidine + ATP = CMP + ADP + H(+) [RHEA:24674]
